One subsystem of EMBL GEMs Halocynthiibacter arcticus PAMC 20958, a genome-scale metabolic model of Halocynthiibacter arcticus PAMC 20958: 9 reactions and 6 genes.
The model file names no subsystems; reactions are grouped by the subsystem or pathway that their identifiers have in BiGG, VMH, KEGG or MetaCyc, so a group may be only a fragment of its pathway.

- H2O + NAD+ + Propanal → 2 H+ + NADH + Propionate (n-C3:0) in the cytosol. Aldehyde dehydrogenase  propanal  NAD, encoded by WP_039001971.1.
- H2O + NAD+ + Aminoacetaldehyde → Glycine + H+ + NADH in the cytosol. Aldehyde dehydrogenase  aminoacetaldehyde  NAD, encoded by WP_039001971.1.
- H2O + NAD+ + Hexanal → 2 H+ + Hexanoate (n-C6:0) + NADH in the cytosol. Aldehyde dehydrogenase  hexanal  NAD (EC 1.2.1.3, 1.2.1.36, 1.2.1.48), encoded by WP_039001971.1.
- H2O + Formamide → Formate + Ammonium in the cytosol. FORAMD (EC 3.5.1.49), encoded by WP_082802194.1 or WP_082802238.1.
- D Galactarate → H2O + 5 Dehydro 4 deoxy D glucarate in the cytosol. Galactarate dehydratase (EC 4.2.1.42), encoded by WP_039002683.1.
- 5 Dehydro 4 deoxy D glucarate → Pyruvate + 2 Hydroxy 3 oxopropanoate in the cytosol. 5 dehydro 4 deoxyglucarate aldolase (EC 4.1.2.20), no gene assigned.
- (R)-Glycerate + NAD+ ⇌ H+ + NADH + 2 Hydroxy 3 oxopropanoate in the cytosol. 2 hydroxy 3 oxopropionate reductase  NAD (EC 1.1.1, 1.1.1.60), encoded by WP_039003557.1.
- ATP + 2-Inosose → ADP + Dihydroxyacetone phosphate + 2 H+ + Malonate semialdehyde in the cytosol. Inositol catabolic reactions  lumped, no gene assigned.
- H+ + L-tartrate → CO2 + (R)-Glycerate in the cytosol. Tartrate decarboxylase (EC 4.1.1.73), encoded by WP_039000707.1.

Subsystem: Carbohydrates and related molecules